Pentose phosphate pathway in Caldicellulosiruptor kronotskyensis (strain DSM 18902 / VKM B-2412 / 2002)
Subsystem of Path2Models BMID000000141837, a genome-scale metabolic model of Caldicellulosiruptor kronotskyensis (strain DSM 18902 / VKM B-2412 / 2002). It holds 24 reactions and 29 genes.
The model assigns no subsystems; reactions are grouped by the KEGG pathway of their KEGG reaction, so a group may be only a fragment of its pathway. Arrows are two-way because the pipeline did not curate directions.

1. D-fructose-1,6-bisphosphate D-glyceraldehyde-3-phosphate-lyase (glycerone-phosphate-forming) (MNXR2184_i), EC 4.1.2.13
   D-fructofuranose 1,6-bisphosphate(4-) <=> D-glyceraldehyde 3-phosphate + glycerone phosphate  (intracellular)
   Genes: Calkro_0142 or Calkro_0560 or Calkro_2005 or MetaCyc_GI5C_2055_MONOMER

2. 2-dehydro-3-deoxy-D-gluconate-6-phosphate D-glyceraldehyde-3-phosphate-lyase (MNXR1488_i), EC 4.1.2.-, 4.1.2.14
   pyruvate + D-glyceraldehyde 3-phosphate <=> 2-dehydro-3-deoxy-6-phosphonato-D-gluconate(3-)  (intracellular)
   Genes: Calkro_0146 or MetaCyc_GI5C_148_MONOMER

3. ATP:2-dehydro-3-deoxy-D-gluconate 6-phosphotransferase (MNXR1485_i), EC 2.7.1.45
   H(+) + 2-dehydro-3-deoxy-6-phosphonato-D-gluconate(3-) + ADP <=> ATP + 2-dehydro-3-deoxy-D-gluconate  (intracellular)
   Genes: Calkro_0147 or MetaCyc_GI5C_149_MONOMER

4. 6-Phospho-D-gluconate hydro-lyase(2-dehydro-3-deoxy-6-phospho-D-gluconate-forming) (MNXR1874_i), EC 4.2.1.12
   H2O + 2-dehydro-3-deoxy-6-phosphonato-D-gluconate(3-) <=> 6-phosphonatooxy-D-gluconate  (intracellular)
   Genes: MetaCyc_GI5C_2011_MONOMER

5. 6-Phospho-D-glucono-1,5-lactone lactonohydrolase (MNXR4190_i), EC 3.1.1.31
   H2O + 6-O-phosphono-D-glucono-1,5-lactone <=> H(+) + 6-phosphonatooxy-D-gluconate  (intracellular)

6. 6-phospho-D-gluconate:NADP+ 2-oxidoreductase (decarboxylating) (MNXR2793_i), EC 1.1.1.-, 1.1.1.44
   CO(2) + D-ribulose 5-phosphate(2-) + NADPH <=> 6-phosphonatooxy-D-gluconate + NADP(+)  (intracellular)

7. D-glyceraldehyde 3-phosphate:NADP+ oxidoreductase (MNXR6972_i), EC 1.2.1.9
   H2O + NADP(+) + D-glyceraldehyde 3-phosphate <=> 2 H(+) + 3-phospho-D-glycerate + NADPH  (intracellular)
   Genes: Calkro_1832

8. D-glucose-6-phosphate:NADP+ 1-oxidoreductase (MNXR2456_i), EC 1.1.1.49
   H(+) + 6-O-phosphono-D-glucono-1,5-lactone + NADPH <=> NADP(+) + beta-D-glucose 6-phosphate(2-)  (intracellular)

9. alpha-D-Glucose 6-phosphate ketol-isomerase (MNXR6501_i), EC 5.1.3.15, 5.3.1.9
   alpha-D-glucose 6-phosphate(2-) <=> beta-D-glucose 6-phosphate(2-)  (intracellular)
   Genes: Calkro_2007

10. 2-deoxy-D-ribose-5-phosphate acetaldehyde-lyase (D-glyceraldehyde-3-phosphate-forming) (MNXR1794_i), EC 4.1.2.4
   D-glyceraldehyde 3-phosphate + acetaldehyde <=> 2-deoxy-D-ribofuranose 5-phosphate(2-)  (intracellular)
   Genes: Calkro_0939 or MetaCyc_GI5C_961_MONOMER

11. 2-deoxy-D-ribose 1-phosphate 1,5-phosphomutase (MNXR4396_i), EC 5.4.2.7
   2-deoxy-alpha-D-ribose 1-phosphate(2-) <=> 2-deoxy-D-ribofuranose 5-phosphate(2-)  (intracellular)
   Genes: Calkro_0940 or MetaCyc_GI5C_962_MONOMER

12. Sedoheptulose-7-phosphate:D-glyceraldehyde-3-phosphate glycolaldehyde transferase (MNXR56324_i), EC 2.2.1.1
   sedoheptulose 7-phosphate(2-) + D-glyceraldehyde 3-phosphate <=> D-xylulose 5-phosphate(2-) + D-ribose 5-phosphate  (intracellular)
   Genes: Calkro_0226 or Calkro_0597 or Calkro_0598

13. ATP:D-ribose-5-phosphate diphosphotransferase (MNXR55861_i), EC 2.7.6.1
   H(+) + AMP + 5-phosphoribosyl diphosphate <=> ATP + D-ribose 5-phosphate  (intracellular)
   Genes: Calkro_1990 or MetaCyc_GI5C_2040_MONOMER

14. D-Ribose 1,5-phosphomutase (MNXR55844_i), EC 5.4.2.2, 5.4.2.7
   alpha-D-ribose 1-phosphate(2-) <=> D-ribose 5-phosphate  (intracellular)
   Genes: Calkro_0940 or MetaCyc_GI5C_962_MONOMER

15. D-ribose-5-phosphate aldose-ketose-isomerase (MNXR55894_i), EC 5.3.1.20, 5.3.1.6
   D-ribulose 5-phosphate(2-) <=> D-ribose 5-phosphate  (intracellular)
   Genes: Calkro_1994

16. D-Ribulose-5-phosphate 3-epimerase (MNXR4653_i), EC 5.1.3.1
   D-xylulose 5-phosphate(2-) <=> D-ribulose 5-phosphate(2-)  (intracellular)
   Genes: Calkro_1647 or MetaCyc_GI5C_1688_MONOMER

17. D-Fructose 6-phosphate:D-glyceraldehyde-3-phosphate glycolaldehyde transferase (MNXR35646_i), EC 2.2.1.1
   D-xylulose 5-phosphate(2-) + D-erythrose 4-phosphate(2-) <=> D-glyceraldehyde 3-phosphate + beta-D-fructofuranose 6-phosphate(2-)  (intracellular)
   Genes: Calkro_0226 or Calkro_0597 or Calkro_0598

18. sedoheptulose-7-phosphate:D-glyceraldehyde-3-phosphate glyceronetransferase (MNXR35645_i), EC 2.2.1.2
   D-erythrose 4-phosphate(2-) + beta-D-fructofuranose 6-phosphate(2-) <=> sedoheptulose 7-phosphate(2-) + D-glyceraldehyde 3-phosphate  (intracellular)
   Genes: Calkro_1221 or MetaCyc_GI5C_1262_MONOMER

19. D-Xylulose 5-phosphate D-glyceraldehyde-3-phosphate-lyase (adding phosphate; acetyl-phosphate-forming) (MNXR5894_i), EC 4.1.2.22, 4.1.2.9
   H2O + acetyl phosphate(2-) + D-glyceraldehyde 3-phosphate <=> D-xylulose 5-phosphate(2-) + phosphate  (intracellular)

20. ATP:D-fructose-6-phosphate 1-phosphotransferase (MNXR39694_i), EC 2.7.1.11
   H(+) + D-fructofuranose 1,6-bisphosphate(4-) + ADP <=> ATP + beta-D-fructofuranose 6-phosphate(2-)  (intracellular)
   Genes: Calkro_0890 or Calkro_1436 or MetaCyc_GI5C_912_MONOMER or MetaCyc_GI5C_1477_MONOMER

21. alpha-D-Glucose 6-phosphate ketol-isomerase (MNXR35757_i), EC 5.3.1.9
   beta-D-fructofuranose 6-phosphate(2-) <=> alpha-D-glucose 6-phosphate(2-)  (intracellular)
   Genes: Calkro_2007

22. D-Fructose-1,6-bisphosphate 1-phosphohydrolase (MNXR39683_i), EC 3.1.3.11
   H2O + D-fructofuranose 1,6-bisphosphate(4-) <=> beta-D-fructofuranose 6-phosphate(2-) + phosphate  (intracellular)
   Genes: Calkro_0890 or Calkro_1436

23. ADP:D-fructose-6-phosphate 1-phosphotransferase (MNXR39702_i), EC 2.7.1.146
   H(+) + AMP + D-fructofuranose 1,6-bisphosphate(4-) <=> ADP + beta-D-fructofuranose 6-phosphate(2-)  (intracellular)
   Genes: Calkro_0890 or Calkro_1436

24. glyceraldehyde ferredoxin oxidoreductase (MNXR18225_i), EC 1.2.7.5
   H(+) + reduced ferredoxin + D-glycerate <=> oxidized ferredoxin + H2O + D-glyceraldehyde  (intracellular)
   Genes: Calkro_1832

Genes: Calkro_0142, Calkro_0560, Calkro_2005, MetaCyc_GI5C_2055_MONOMER, Calkro_0890, Calkro_1436, MetaCyc_GI5C_912_MONOMER, MetaCyc_GI5C_1477_MONOMER, Calkro_2007, Calkro_0146, MetaCyc_GI5C_148_MONOMER, Calkro_0940, MetaCyc_GI5C_962_MONOMER, Calkro_0939, MetaCyc_GI5C_961_MONOMER, Calkro_1990, MetaCyc_GI5C_2040_MONOMER, Calkro_0226, Calkro_0597, Calkro_0598, Calkro_1994, Calkro_1647, MetaCyc_GI5C_1688_MONOMER, Calkro_0147, MetaCyc_GI5C_149_MONOMER, Calkro_1221, MetaCyc_GI5C_1262_MONOMER, Calkro_1832, MetaCyc_GI5C_2011_MONOMER